Pathway: Fatty acid degradation - Pediculus humanus corporis (human body louse)
KEGG pathway phu00071
Organism: Pediculus humanus corporis (human body louse) (Eukaryotes > Animals > Insects > other Insecta)
The steps and any description are KEGG's general ones. This genome's genes are matched to them by orthology.
Class: Metabolism > Lipid metabolism

beta-Oxidation (module M00087, complete in this genome):
1. Palmitoyl-CoA => trans-Hexadec-2-enoyl-CoA. Palmitoyl-CoA + FAD <=> trans-Hexadec-2-enoyl-CoA + FADH2 (R01279, EC 1.3.3.6, 1.3.8.7, 1.3.8.9). Catalysed by acyl-CoA oxidase: Phum_PHUM617660, Phum_PHUM320080, Phum_PHUM320090; acyl-CoA dehydrogenase: Phum_PHUM475870; very long chain acyl-CoA dehydrogenase: Phum_PHUM617730.
2. trans-Hexadec-2-enoyl-CoA <=> (S)-3-Hydroxyhexadecanoyl-CoA. (S)-3-Hydroxyhexadecanoyl-CoA <=> trans-Hexadec-2-enoyl-CoA + H2O (R04738, EC 4.2.1.17). Catalysed by enoyl-CoA hydratase: Phum_PHUM328140; enoyl-CoA hydratase / long-chain 3-hydroxyacyl-CoA dehydrogenase: Phum_PHUM238600.
3. (S)-3-Hydroxyhexadecanoyl-CoA <=> 3-Oxopalmitoyl-CoA. (S)-3-Hydroxyhexadecanoyl-CoA + NAD+ <=> 3-Oxopalmitoyl-CoA + NADH + H+ (R04737, EC 1.1.1.211, 1.1.1.35). Catalysed by 3-hydroxyacyl-CoA dehydrogenase: Phum_PHUM268940; enoyl-CoA hydratase / long-chain 3-hydroxyacyl-CoA dehydrogenase: Phum_PHUM238600.
4. 3-Oxopalmitoyl-CoA <=> Tetradecanoyl-CoA + Acetyl-CoA. Tetradecanoyl-CoA + Acetyl-CoA <=> CoA + 3-Oxopalmitoyl-CoA (R03991, EC 2.3.1.16). Catalysed by acetyl-CoA acyltransferase 2: Phum_PHUM043260; acetyl-CoA acyltransferase: Phum_PHUM204290.
5. Tetradecanoyl-CoA => trans-Tetradec-2-enoyl-CoA. Tetradecanoyl-CoA + FAD <=> trans-Tetradec-2-enoyl-CoA + FADH2 (R03990, EC 1.3.3.6, 1.3.8.7, 1.3.8.9). Catalysed by acyl-CoA oxidase: Phum_PHUM617660, Phum_PHUM320080, Phum_PHUM320090; acyl-CoA dehydrogenase: Phum_PHUM475870; very long chain acyl-CoA dehydrogenase: Phum_PHUM617730.
6. trans-Tetradec-2-enoyl-CoA <=> (S)-3-Hydroxytetradecanoyl-CoA. (S)-3-Hydroxytetradecanoyl-CoA <=> trans-Tetradec-2-enoyl-CoA + H2O (R04740, EC 4.2.1.17). Catalysed by enoyl-CoA hydratase: Phum_PHUM328140; enoyl-CoA hydratase / long-chain 3-hydroxyacyl-CoA dehydrogenase: Phum_PHUM238600.
7. (S)-3-Hydroxytetradecanoyl-CoA <=> 3-Oxotetradecanoyl-CoA. (S)-3-Hydroxytetradecanoyl-CoA + NAD+ <=> 3-Oxotetradecanoyl-CoA + NADH (R04739, EC 1.1.1.211, 1.1.1.35). Catalysed by 3-hydroxyacyl-CoA dehydrogenase: Phum_PHUM268940; enoyl-CoA hydratase / long-chain 3-hydroxyacyl-CoA dehydrogenase: Phum_PHUM238600.
8. 3-Oxotetradecanoyl-CoA <=> Lauroyl-CoA + Acetyl-CoA. Lauroyl-CoA + Acetyl-CoA <=> CoA + 3-Oxotetradecanoyl-CoA (R03858, EC 2.3.1.16). Catalysed by acetyl-CoA acyltransferase 2: Phum_PHUM043260; acetyl-CoA acyltransferase: Phum_PHUM204290.
9. Lauroyl-CoA => 2-trans-Dodecenoyl-CoA. Lauroyl-CoA + FAD <=> 2-trans-Dodecenoyl-CoA + FADH2 (R03857, EC 1.3.3.6, 1.3.8.7). Catalysed by acyl-CoA oxidase: Phum_PHUM617660, Phum_PHUM320080, Phum_PHUM320090; acyl-CoA dehydrogenase: Phum_PHUM475870.
10. 2-trans-Dodecenoyl-CoA <=> (S)-3-Hydroxydodecanoyl-CoA. (S)-3-Hydroxydodecanoyl-CoA <=> 2-trans-Dodecenoyl-CoA + H2O (R04170, EC 4.2.1.17). Catalysed by enoyl-CoA hydratase: Phum_PHUM328140; enoyl-CoA hydratase / long-chain 3-hydroxyacyl-CoA dehydrogenase: Phum_PHUM238600.
11. (S)-3-Hydroxydodecanoyl-CoA <=> 3-Oxododecanoyl-CoA. (S)-3-Hydroxydodecanoyl-CoA + NAD+ <=> 3-Oxododecanoyl-CoA + NADH + H+ (R04741, EC 1.1.1.211, 1.1.1.35). Catalysed by 3-hydroxyacyl-CoA dehydrogenase: Phum_PHUM268940; enoyl-CoA hydratase / long-chain 3-hydroxyacyl-CoA dehydrogenase: Phum_PHUM238600.
12. 3-Oxododecanoyl-CoA <=> Decanoyl-CoA + Acetyl-CoA. Decanoyl-CoA + Acetyl-CoA <=> CoA + 3-Oxododecanoyl-CoA (R04742, EC 2.3.1.16). Catalysed by acetyl-CoA acyltransferase 2: Phum_PHUM043260; acetyl-CoA acyltransferase: Phum_PHUM204290.
13. Decanoyl-CoA => trans-Dec-2-enoyl-CoA. Decanoyl-CoA + FAD <=> trans-Dec-2-enoyl-CoA + FADH2 (R04754, EC 1.3.3.6, 1.3.8.7). Catalysed by acyl-CoA oxidase: Phum_PHUM617660, Phum_PHUM320080, Phum_PHUM320090; acyl-CoA dehydrogenase: Phum_PHUM475870.
14. trans-Dec-2-enoyl-CoA <=> (S)-Hydroxydecanoyl-CoA. (S)-Hydroxydecanoyl-CoA <=> trans-Dec-2-enoyl-CoA + H2O (R04744, EC 4.2.1.17). Catalysed by enoyl-CoA hydratase: Phum_PHUM328140; enoyl-CoA hydratase / long-chain 3-hydroxyacyl-CoA dehydrogenase: Phum_PHUM238600.
15. (S)-Hydroxydecanoyl-CoA <=> 3-Oxodecanoyl-CoA. (S)-Hydroxydecanoyl-CoA + NAD+ <=> 3-Oxodecanoyl-CoA + NADH + H+ (R04743, EC 1.1.1.211, 1.1.1.35). Catalysed by 3-hydroxyacyl-CoA dehydrogenase: Phum_PHUM268940; enoyl-CoA hydratase / long-chain 3-hydroxyacyl-CoA dehydrogenase: Phum_PHUM238600.
16. 3-Oxodecanoyl-CoA <=> Octanoyl-CoA + Acetyl-CoA. Octanoyl-CoA + Acetyl-CoA <=> CoA + 3-Oxodecanoyl-CoA (R03778, EC 2.3.1.16). Catalysed by acetyl-CoA acyltransferase 2: Phum_PHUM043260; acetyl-CoA acyltransferase: Phum_PHUM204290.
17. Octanoyl-CoA => trans-Oct-2-enoyl-CoA. Octanoyl-CoA + FAD <=> trans-Oct-2-enoyl-CoA + FADH2 (R03777, EC 1.3.3.6, 1.3.8.7). Catalysed by acyl-CoA oxidase: Phum_PHUM617660, Phum_PHUM320080, Phum_PHUM320090; acyl-CoA dehydrogenase: Phum_PHUM475870.
18. trans-Oct-2-enoyl-CoA <=> (S)-3-Hydroxyoctanoyl-CoA. (S)-3-Hydroxyoctanoyl-CoA <=> trans-Oct-2-enoyl-CoA + H2O (R04746, EC 4.2.1.17). Catalysed by enoyl-CoA hydratase: Phum_PHUM328140; enoyl-CoA hydratase / long-chain 3-hydroxyacyl-CoA dehydrogenase: Phum_PHUM238600.
19. (S)-3-Hydroxyoctanoyl-CoA <=> 3-Oxooctanoyl-CoA. (S)-3-Hydroxyoctanoyl-CoA + NAD+ <=> 3-Oxooctanoyl-CoA + NADH + H+ (R04745, EC 1.1.1.211, 1.1.1.35). Catalysed by 3-hydroxyacyl-CoA dehydrogenase: Phum_PHUM268940; enoyl-CoA hydratase / long-chain 3-hydroxyacyl-CoA dehydrogenase: Phum_PHUM238600.
20. 3-Oxooctanoyl-CoA <=> Hexanoyl-CoA + Acetyl-CoA. Hexanoyl-CoA + Acetyl-CoA <=> CoA + 3-Oxooctanoyl-CoA (R04747, EC 2.3.1.16). Catalysed by acetyl-CoA acyltransferase 2: Phum_PHUM043260; acetyl-CoA acyltransferase: Phum_PHUM204290.
21. Hexanoyl-CoA => trans-Hex-2-enoyl-CoA. Hexanoyl-CoA + FAD <=> trans-Hex-2-enoyl-CoA + FADH2 (R04751, EC 1.3.3.6, 1.3.8.1, 1.3.8.5, 1.3.8.7). Catalysed by acyl-CoA oxidase: Phum_PHUM617660, Phum_PHUM320080, Phum_PHUM320090; butyryl-CoA dehydrogenase: Phum_PHUM510580; acyl-CoA dehydrogenase: Phum_PHUM475870; short-chain 2-methylacyl-CoA dehydrogenase: Phum_PHUM226870, Phum_PHUM226980.
22. trans-Hex-2-enoyl-CoA <=> (S)-Hydroxyhexanoyl-CoA. (S)-Hydroxyhexanoyl-CoA <=> trans-Hex-2-enoyl-CoA + H2O (R04749, EC 4.2.1.17). Catalysed by enoyl-CoA hydratase: Phum_PHUM328140; enoyl-CoA hydratase / long-chain 3-hydroxyacyl-CoA dehydrogenase: Phum_PHUM238600.
23. (S)-Hydroxyhexanoyl-CoA <=> 3-Oxohexanoyl-CoA. (S)-Hydroxyhexanoyl-CoA + NAD+ <=> 3-Oxohexanoyl-CoA + NADH + H+ (R04748, EC 1.1.1.211, 1.1.1.35). Catalysed by 3-hydroxyacyl-CoA dehydrogenase: Phum_PHUM268940; enoyl-CoA hydratase / long-chain 3-hydroxyacyl-CoA dehydrogenase: Phum_PHUM238600.
24. 3-Oxohexanoyl-CoA <=> Butanoyl-CoA + Acetyl-CoA. Acetyl-CoA + Butanoyl-CoA <=> CoA + 3-Oxohexanoyl-CoA (R01177, EC 2.3.1.16, 2.3.1.9). Catalysed by acetyl-CoA C-acetyltransferase: Phum_PHUM080110, Phum_PHUM080120, Phum_PHUM491240; acetyl-CoA acyltransferase 2: Phum_PHUM043260; acetyl-CoA acyltransferase: Phum_PHUM204290.
25. Butanoyl-CoA => Crotonoyl-CoA. Butanoyl-CoA + FAD <=> FADH2 + Crotonoyl-CoA (R01175, EC 1.3.3.6, 1.3.8.1, 1.3.8.7). Catalysed by acyl-CoA oxidase: Phum_PHUM617660, Phum_PHUM320080, Phum_PHUM320090; butyryl-CoA dehydrogenase: Phum_PHUM510580; acyl-CoA dehydrogenase: Phum_PHUM475870; short-chain 2-methylacyl-CoA dehydrogenase: Phum_PHUM226870, Phum_PHUM226980.
26. Crotonoyl-CoA <=> (S)-3-Hydroxybutanoyl-CoA. (S)-3-Hydroxybutanoyl-CoA <=> Crotonoyl-CoA + H2O (R03026, EC 4.2.1.17). Catalysed by enoyl-CoA hydratase: Phum_PHUM328140; enoyl-CoA hydratase / long-chain 3-hydroxyacyl-CoA dehydrogenase: Phum_PHUM238600.
27. (S)-3-Hydroxybutanoyl-CoA <=> Acetoacetyl-CoA. (S)-3-Hydroxybutanoyl-CoA + NAD+ <=> Acetoacetyl-CoA + NADH + H+ (R01975, EC 1.1.1.35). Catalysed by 3-hydroxyacyl-CoA dehydrogenase: Phum_PHUM268940.
28. Acetoacetyl-CoA <=> Acetyl-CoA. 2 Acetyl-CoA <=> CoA + Acetoacetyl-CoA (R00238, EC 2.3.1.16, 2.3.1.9). Catalysed by acetyl-CoA C-acetyltransferase: Phum_PHUM080110, Phum_PHUM080120, Phum_PHUM491240; acetyl-CoA acyltransferase 2: Phum_PHUM043260; acetyl-CoA acyltransferase: Phum_PHUM204290.

Further reactions:
- Hexadecanoic acid <=> Palmitoyl-CoA. ATP + Hexadecanoic acid + CoA <=> AMP + Palmitoyl-CoA + Diphosphate (R01280, EC 6.2.1.3). Catalysed by long-chain-fatty-acid---CoA ligase: Phum_PHUM190000, Phum_PHUM509490; long-chain-fatty-acid---CoA ligase: Phum_PHUM039170.
- L-Palmitoylcarnitine => Palmitoyl-CoA. Palmitoyl-CoA + L-Carnitine <=> CoA + L-Palmitoylcarnitine (R01923, EC 2.3.1.21). Catalysed by carnitine O-palmitoyltransferase 1, liver isoform: Phum_PHUM022280; carnitine O-palmitoyltransferase 2: Phum_PHUM616920.
- Glutaryl-CoA => Crotonoyl-CoA. Glutaryl-CoA + FAD <=> FADH2 + Crotonoyl-CoA + CO2 (R02487, EC 1.3.8.6). Catalysed by glutaryl-CoA dehydrogenase: Phum_PHUM242980.
- cis,cis-3,6-Dodecadienoyl-CoA <=> trans,cis-Lauro-2,6-dienoyl-CoA (R04756, EC 5.3.3.8). Catalysed by Delta3-Delta2-enoyl-CoA isomerase: Phum_PHUM470740; Delta3-Delta2-enoyl-CoA isomerase: Phum_PHUM182320.
- Primary alcohol <=> Aldehyde. Primary alcohol + NAD+ <=> Aldehyde + NADH + H+ (R00623, EC 1.1.1.1). Catalysed by S-(hydroxymethyl)glutathione dehydrogenase / alcohol dehydrogenase: Phum_PHUM451780.
- Aldehyde <=> Fatty acid. Aldehyde + NAD+ + H2O <=> Fatty acid + NADH + H+ (R00631, EC 1.2.1.3). Catalysed by aldehyde dehydrogenase (NAD+): Phum_PHUM307790, Phum_PHUM222120; aldehyde dehydrogenase family 7 member A1: Phum_PHUM233600.

Modules complete in this genome:
- beta-Oxidation, acyl-CoA synthesis (M00086)
- beta-Oxidation (M00087)
